Organism: Eragrostis curvula
Source: MapMan bin assignment (PLAZA 5.0)

F-type (2):
EJB05_17995, EJB05_17996

Plastidial (1):
EJB05_31007

H-type (12):
EJB05_03985 EJB05_15504 EJB05_15532 EJB05_31292 EJB05_33311 EJB05_33375 EJB05_36051 EJB05_36157 EJB05_36873 EJB05_39723 EJB05_55106 EJB05_55113

O-type (1):
EJB05_41860

X-type (1):
EJB05_40139

Atypical (4):
EJB05_33073, EJB05_10498, EJB05_55296, EJB05_06810

Y-type (2):
EJB05_18859, EJB05_18937

Z-type (2):
EJB05_49603, EJB05_49604

Nucleoredoxin (9):
EJB05_13543, EJB05_06162, EJB05_55702, EJB05_14266, EJB05_06158, EJB05_14274, EJB05_51808, EJB05_16692, EJB05_39359

Plastidial (4):
EJB05_19192, EJB05_19190, EJB05_20269, EJB05_46796

MapMan bin: Redox homeostasis > thiol-based redox regulation > thioredoxin activities
Identifier: 10.4.3
Parent bin: Redox homeostasis > thiol-based redox regulation
Child terms with annotated genes: Redox homeostasis > thiol-based redox regulation > thioredoxin activities > F-type thioredoxin (2); Redox homeostasis > thiol-based redox regulation > thioredoxin activities > plastidial thioredoxin (CDSP32) (1); Redox homeostasis > thiol-based redox regulation > thioredoxin activities > H-type thioredoxin (12); Redox homeostasis > thiol-based redox regulation > thioredoxin activities > O-type thioredoxin (1); Redox homeostasis > thiol-based redox regulation > thioredoxin activities > X-type thioredoxin (1); Redox homeostasis > thiol-based redox regulation > thioredoxin activities > atypical thioredoxin (ACHT) (4); Redox homeostasis > thiol-based redox regulation > thioredoxin activities > Y-type thioredoxin (2); Redox homeostasis > thiol-based redox regulation > thioredoxin activities > Z-type thioredoxin (2); Redox homeostasis > thiol-based redox regulation > thioredoxin activities > nucleoredoxin (9); Redox homeostasis > thiol-based redox regulation > thioredoxin activities > plastidial thioredoxin (WCRKC) (4)
